Organism: Tripterygium wilfordii
Source: MapMan bin assignment (PLAZA 5.0)

Genes assigned to this bin (1):
- TWI73G0246

MapMan bin: Lipid metabolism > phytosterol biosynthesis > plant sterol pathway > sterol C-22 desaturase
Identifier: 5.5.1.9
Parent bin: Lipid metabolism > phytosterol biosynthesis > plant sterol pathway
